Organism: Plasmodium vivax. Proteins placed by automatic annotation (unreviewed entries).

Sub-pathway: 5-amino-1-(5-phospho-D-ribosyl)imidazole-4-carboxamide from 5-amino-1-(5-phospho-D-ribosyl)imidazole-4-carboxylate
Step 2 of 2: adenylosuccinate lyase (EC 4.3.2.2). Genes: asl (PVW1_040025000, Q8WSJ9)
  (2S)-2-[5-amino-1-(5-phospho-beta-D-ribosyl)imidazole-4-carboxamido]succinate = 5-amino-1-(5-phospho-beta-D-ribosyl)imidazole-4-carboxamide + fumarate [RHEA:23920]
  N(6)-(1,2-dicarboxyethyl)-AMP = fumarate + AMP [RHEA:16853]

Pathway: IMP biosynthesis via de novo pathway (purine metabolism) in Plasmodium vivax.
